MapMan bin: Coenzyme metabolism > coenzyme A biosynthesis
Species: Triticum turgidum
Database: MapMan bin assignment (PLAZA 5.0)
Identifier: 7.4
Parent bin: Coenzyme metabolism
Child terms with annotated genes: Coenzyme metabolism > coenzyme A biosynthesis > pantothenate biosynthesis (2); Coenzyme metabolism > coenzyme A biosynthesis > pantothenate kinase (4); Coenzyme metabolism > coenzyme A biosynthesis > phosphopantothenoylcysteine synthetase (3); Coenzyme metabolism > coenzyme A biosynthesis > phosphopantothenoylcysteine decarboxylase (4); Coenzyme metabolism > coenzyme A biosynthesis > phosphopantetheine adenylyl transferase (4); Coenzyme metabolism > coenzyme A biosynthesis > dephospho-coenzyme A kinase (4)

Coenzyme metabolism > coenzyme A biosynthesis > pantothenate biosynthesis (2):
TRITD3Av1G061740 TRITD3Bv1G067510

Coenzyme metabolism > coenzyme A biosynthesis > pantothenate kinase (4):
TRITD5Av1G182720 TRITD5Bv1G171990 TRITD7Av1G053420 TRITD7Bv1G028500

Coenzyme metabolism > coenzyme A biosynthesis > phosphopantothenoylcysteine synthetase (3):
TRITD7Av1G268100, TRITD7Bv1G220180, TRITD6Bv1G117810

Coenzyme metabolism > coenzyme A biosynthesis > phosphopantothenoylcysteine decarboxylase (4):
TRITD3Av1G048140, TRITD3Bv1G059870, TRITD7Av1G052070, TRITD7Bv1G026560

Coenzyme metabolism > coenzyme A biosynthesis > phosphopantetheine adenylyl transferase (4):
TRITD6Av1G026980, TRITD6Av1G152630, TRITD6Bv1G040470, TRITD6Bv1G138850

Coenzyme metabolism > coenzyme A biosynthesis > dephospho-coenzyme A kinase (4):
TRITD3Av1G002590, TRITD3Av1G076890, TRITD3Bv1G002880, TRITD3Bv1G081390
